Pyrimidine metabolism - Pseudothermotoga lettingae
KEGG pathway tle00240
Organism: Pseudothermotoga lettingae (Prokaryotes > Bacteria > Thermotogota > Pseudothermotoga)
Derived from the reference map by orthology, which does not show that the pathway is active here.
Class: Metabolism > Nucleotide metabolism

De novo pyrimidine biosynthesis, glutamine (+ PRPP) => UMP (module M00051, complete in this genome):
Step 1: L-Glutamine => Carbamoyl phosphate. 2 ATP + L-Glutamine + HCO3- + H2O <=> 2 ADP + Orthophosphate + L-Glutamate + Carbamoyl phosphate (R00575, EC 6.3.5.5). Catalysed by carbamoyl-phosphate synthase large subunit: Tlet_0370; carbamoyl-phosphate synthase small subunit: Tlet_0369.
Step 2: Carbamoyl phosphate => N-Carbamoyl-L-aspartate. Carbamoyl phosphate + L-Aspartate <=> Orthophosphate + N-Carbamoyl-L-aspartate (R01397, EC 2.1.3.2). Catalysed by aspartate carbamoyltransferase: Tlet_0136.
Step 3: N-Carbamoyl-L-aspartate <=> (S)-Dihydroorotate. (S)-Dihydroorotate + H2O <=> N-Carbamoyl-L-aspartate (R01993, EC 3.5.2.3). Catalysed by dihydroorotase: Tlet_1925.
Step 4: (S)-Dihydroorotate <=> Orotate. (S)-Dihydroorotate + Fumarate <=> Orotate + Succinate (R01867, EC 1.3.98.1). Catalysed by dihydroorotate dehydrogenase (fumarate): Tlet_1878. Alternatively: (S)-Dihydroorotate + NAD+ <=> Orotate + H+ + NADH (R01869, EC 1.3.1.14). Catalysed by dihydroorotate dehydrogenase electron transfer subunit: Tlet_1924; dihydroorotate dehydrogenase (NAD+) catalytic subunit: Tlet_1923.
Step 5: Orotate + 5-Phospho-alpha-D-ribose 1-diphosphate <=> Orotidine 5'-phosphate. Orotidine 5'-phosphate + Diphosphate <=> Orotate + 5-Phospho-alpha-D-ribose 1-diphosphate (R01870, EC 2.4.2.10). Catalysed by orotate phosphoribosyltransferase: Tlet_1921.
Step 6: Orotidine 5'-phosphate => UMP. Orotidine 5'-phosphate <=> UMP + CO2 (R00965, EC 4.1.1.23). Catalysed by orotidine-5'-phosphate decarboxylase: Tlet_1922.

Pyrimidine ribonucleotide biosynthesis, UMP => UDP/UTP,CDP/CTP (module M00052, partly present):
Step 1: UMP <=> UDP. ATP + UMP <=> ADP + UDP (R00158, EC 2.7.4.22). Catalysed by uridylate kinase: Tlet_0816.
Step 2: UDP <=> UTP. Reaction R00156. No gene is listed for this step.
Step 3: UTP => CTP. ATP + UTP + Ammonia <=> ADP + Orthophosphate + CTP (R00571, EC 6.3.4.2). Catalysed by CTP synthase: Tlet_2031. Alternatively: ATP + UTP + L-Glutamine + H2O <=> ADP + Orthophosphate + CTP + L-Glutamate (R00573, EC 6.3.4.2). Catalysed by CTP synthase: Tlet_2031.
Step 4: CTP <=> CDP. Reaction R00570. No gene is listed for this step.

Further reactions:
UDP => dUDP. dUDP + Thioredoxin disulfide + H2O <=> Thioredoxin + UDP (R02018, EC 1.17.4.1). Catalysed by ribonucleoside-diphosphate reductase alpha chain: Tlet_0333.
dUMP => dTMP. 5,10-Methylenetetrahydrofolate + dUMP + NADPH + H+ <=> Tetrahydrofolate + dTMP + NADP+ (R06613, EC 2.1.1.148). Catalysed by thymidylate synthase (FAD): Tlet_1637.
dTMP => dTDP. ATP + dTMP <=> ADP + dTDP (R02094, EC 2.7.4.9). Catalysed by dTMP kinase: Tlet_0464.
Uracil => UMP. UMP + Diphosphate <=> Uracil + 5-Phospho-alpha-D-ribose 1-diphosphate (R00966, EC 2.4.2.9). Catalysed by uracil phosphoribosyltransferase: Tlet_0121; pyrimidine operon attenuation protein / uracil phosphoribosyltransferase: Tlet_0448.
UMP => Uridine. UMP + H2O <=> Uridine + Orthophosphate (R00963, EC 3.1.3.5). Catalysed by 5'/3'-nucleotidase: Tlet_0691; 5'-nucleotidase / UDP-sugar diphosphatase: Tlet_0713, Tlet_0870.
Uridine => UMP. ATP + Uridine <=> ADP + UMP (R00964, EC 2.7.1.48). Catalysed by uridine kinase: Tlet_0516, Tlet_1395.
Uracil <=> Pseudouridine 5'-phosphate. Uracil + D-Ribose 5-phosphate <=> Pseudouridine 5'-phosphate + H2O (R01055, EC 4.2.1.70). Catalysed by pseudouridylate synthase: Tlet_1964.
Uridine => UMP. UTP + Uridine <=> UDP + UMP (R00967). Catalysed by uridine kinase: Tlet_0516, Tlet_1395.
Uridine => UMP. GTP + Uridine <=> GDP + UMP (R00968, EC 2.7.1.48). Catalysed by uridine kinase: Tlet_0516, Tlet_1395.
Uridine => UMP. ITP + Uridine <=> IDP + UMP (R00970). Catalysed by uridine kinase: Tlet_0516, Tlet_1395.
Uridine <=> Uracil. Uridine + Orthophosphate <=> Uracil + alpha-D-Ribose 1-phosphate (R01876, EC 2.4.2.2, 2.4.2.3). Catalysed by pyrimidine-nucleoside phosphorylase: Tlet_0988; uridine phosphorylase: Tlet_1018, Tlet_1343, Tlet_1428.
Uridine => UMP. dGTP + Uridine <=> dGDP + UMP (R01880). Catalysed by uridine kinase: Tlet_0516, Tlet_1395.
Uridine => UMP. dTTP + Uridine <=> dTDP + UMP (R02097). Catalysed by uridine kinase: Tlet_0516, Tlet_1395.
Uridine => UMP. dCTP + Uridine <=> dCDP + UMP (R02327). Catalysed by uridine kinase: Tlet_0516, Tlet_1395.
Uridine => UMP. dUTP + Uridine <=> dUDP + UMP (R02332). Catalysed by uridine kinase: Tlet_0516, Tlet_1395.
dUMP => dUDP. ATP + dUMP <=> ADP + dUDP (R02098, EC 2.7.4.9). Catalysed by dTMP kinase: Tlet_0464.
dUMP => Deoxyuridine. dUMP + H2O <=> Deoxyuridine + Orthophosphate (R02102, EC 3.1.3.5). Catalysed by 5'/3'-nucleotidase: Tlet_0691; 5'-nucleotidase / UDP-sugar diphosphatase: Tlet_0713, Tlet_0870.
Deoxyuridine => dUMP. ATP + Deoxyuridine <=> ADP + dUMP (R02099, EC 2.7.1.21). Catalysed by thymidine kinase: Tlet_1491.
Deoxyuridine <=> Uracil. Deoxyuridine + Orthophosphate <=> Uracil + 2-Deoxy-D-ribose 1-phosphate (R02484, EC 2.4.2.2, 2.4.2.3). Catalysed by pyrimidine-nucleoside phosphorylase: Tlet_0988; uridine phosphorylase: Tlet_1018, Tlet_1343, Tlet_1428.
dTMP => Thymidine. dTMP + H2O <=> Thymidine + Orthophosphate (R01569, EC 3.1.3.5). Catalysed by 5'/3'-nucleotidase: Tlet_0691; 5'-nucleotidase / UDP-sugar diphosphatase: Tlet_0713, Tlet_0870.
Thymidine => dTMP. ATP + Thymidine <=> ADP + dTMP (R01567, EC 2.7.1.21). Catalysed by thymidine kinase: Tlet_1491.
Thymidine <=> Thymine + 2-Deoxy-D-ribose 1-phosphate. Thymidine + Orthophosphate <=> Thymine + 2-Deoxy-D-ribose 1-phosphate (R01570, EC 2.4.2.2). Catalysed by pyrimidine-nucleoside phosphorylase: Tlet_0988.
dTTP => dTMP. dTTP + H2O <=> dTMP + Diphosphate (R11323, EC 3.6.1.9, 3.6.1.-). Catalysed by nucleoside triphosphate diphosphatase: Tlet_0067; nucleoside triphosphate pyrophosphatase: Tlet_0440.
UTP => UMP. UTP + H2O <=> UMP + Diphosphate (R00662, EC 3.6.1.9, 3.6.1.-). Catalysed by nucleoside triphosphate diphosphatase: Tlet_0067; nucleoside triphosphate pyrophosphatase: Tlet_0440.
UTP => dUTP. UTP + Formate <=> dUTP + CO2 + H2O (R11635, EC 1.1.98.6). Catalysed by ribonucleoside-triphosphate reductase (formate): Tlet_0432.
CTP => CMP. CTP + H2O <=> CMP + Diphosphate (R00515, EC 3.6.1.9, 3.6.1.-). Catalysed by nucleoside triphosphate diphosphatase: Tlet_0067; nucleoside triphosphate pyrophosphatase: Tlet_0440.
Cytosine <=> Cytidine. Cytidine + Orthophosphate <=> Cytosine + alpha-D-Ribose 1-phosphate (R02296, EC 2.4.2.2). Catalysed by pyrimidine-nucleoside phosphorylase: Tlet_0988.
Cytidine => CMP. ATP + Cytidine <=> ADP + CMP (R00513, EC 2.7.1.48). Catalysed by uridine kinase: Tlet_0516, Tlet_1395.
CMP => Cytidine. CMP + H2O <=> Cytidine + Orthophosphate (R00511, EC 3.1.3.5). Catalysed by 5'/3'-nucleotidase: Tlet_0691; 5'-nucleotidase / UDP-sugar diphosphatase: Tlet_0713, Tlet_0870.
Cytidine => CMP. UTP + Cytidine <=> UDP + CMP (R00516). Catalysed by uridine kinase: Tlet_0516, Tlet_1395.
CMP <=> CDP. ATP + CMP <=> ADP + CDP (R00512, EC 2.7.4.25). Catalysed by CMP/dCMP kinase: Tlet_1649.
CDP => dCDP. dCDP + Thioredoxin disulfide + H2O <=> Thioredoxin + CDP (R02024, EC 1.17.4.1). Catalysed by ribonucleoside-diphosphate reductase alpha chain: Tlet_0333.
dCMP => dUMP. dCMP + H2O <=> dUMP + Ammonia (R01663, EC 3.5.4.12). Catalysed by dCMP deaminase: Tlet_0751.
dCMP => Deoxycytidine. dCMP + H2O <=> Deoxycytidine + Orthophosphate (R01664, EC 3.1.3.5). Catalysed by 5'/3'-nucleotidase: Tlet_0691; 5'-nucleotidase / UDP-sugar diphosphatase: Tlet_0713, Tlet_0870.
dCMP <=> dCDP. ATP + dCMP <=> ADP + dCDP (R01665, EC 2.7.4.25). Catalysed by CMP/dCMP kinase: Tlet_1649.
Deoxycytidine => Deoxyuridine. Deoxycytidine + H2O <=> Deoxyuridine + Ammonia (R02485, EC 3.5.4.5). Catalysed by cytidine deaminase: Tlet_1286.
Cytidine => CMP. GTP + Cytidine <=> GDP + CMP (R00517, EC 2.7.1.48). Catalysed by uridine kinase: Tlet_0516, Tlet_1395.
Cytidine => CMP. dATP + Cytidine <=> dADP + CMP (R01548). Catalysed by uridine kinase: Tlet_0516, Tlet_1395.
Cytidine => Uridine. Cytidine + H2O <=> Uridine + Ammonia (R01878, EC 3.5.4.5). Catalysed by cytidine deaminase: Tlet_1286.
Cytidine => CMP. dGTP + Cytidine <=> dGDP + CMP (R02091). Catalysed by uridine kinase: Tlet_0516, Tlet_1395.
Cytidine => CMP. dCTP + Cytidine <=> dCDP + CMP (R02371). Catalysed by uridine kinase: Tlet_0516, Tlet_1395.
Cytidine => CMP. dUTP + Cytidine <=> dUDP + CMP (R02372). Catalysed by uridine kinase: Tlet_0516, Tlet_1395.
CTP => dCTP. CTP + Formate <=> dCTP + CO2 + H2O (R11636, EC 1.1.98.6). Catalysed by ribonucleoside-triphosphate reductase (formate): Tlet_0432.
3'-UMP => Uridine. 3'-UMP + H2O <=> Uridine + Orthophosphate (R01877, EC 3.1.3.6). Catalysed by 5'/3'-nucleotidase: Tlet_0691.
3'-CMP => Cytidine. 3'-CMP + H2O <=> Cytidine + Orthophosphate (R02370, EC 3.1.3.6). Catalysed by 5'/3'-nucleotidase: Tlet_0691.

Modules complete in this genome:
De novo pyrimidine biosynthesis, glutamine (+ PRPP) => UMP (M00051)
